A KEGG organism pathway
Organism: Planococcus faecalis (Prokaryotes > Bacteria > Bacilli > Planococcus)
Projected from a reference pathway through KEGG orthologs, so not all of it need apply to this organism.

Reactions
  Formaldehyde => Formate. Formaldehyde + NAD+ + H2O <=> Formate + NADH + H+ (R00604, EC 1.2.1.46). Catalysed by glutathione-independent formaldehyde dehydrogenase: AJGP001_17130.
  Chloroacetaldehyde => Chloroacetic acid. Chloroacetaldehyde + NAD+ + H2O <=> Chloroacetic acid + NADH + H+ (R05286, EC 1.2.1.3). Catalysed by aldehyde dehydrogenase (NAD+): AJGP001_04525, AJGP001_12240.
  Chloroacetic acid => Glycolate. Chloroacetic acid + H2O <=> Glycolate + Hydrochloric acid (R05287, EC 3.8.1.2). Catalysed by 2-haloacid dehalogenase: AJGP001_06370.
  trans-3-Chloro-2-propene-1-ol => trans-3-Chloroallyl aldehyde. trans-3-Chloro-2-propene-1-ol + NAD+ <=> trans-3-Chloroallyl aldehyde + NADH + H+ (R05233, EC 1.1.1.1). Catalysed by S-(hydroxymethyl)glutathione dehydrogenase / alcohol dehydrogenase: AJGP001_09570, AJGP001_14435.
  trans-3-Chloroallyl aldehyde => trans-3-Chloroacrylic acid. trans-3-Chloroallyl aldehyde + H2O <=> trans-3-Chloroacrylic acid + 2 H+ (R05237, EC 1.2.1.3). Catalysed by aldehyde dehydrogenase (NAD+): AJGP001_04525, AJGP001_12240.
  cis-3-Chloro-2-propene-1-ol => cis-3-Chloroallyl aldehyde. cis-3-Chloro-2-propene-1-ol + NAD+ <=> cis-3-Chloroallyl aldehyde + NADH + H+ (R05234, EC 1.1.1.1). Catalysed by S-(hydroxymethyl)glutathione dehydrogenase / alcohol dehydrogenase: AJGP001_09570, AJGP001_14435.
  cis-3-Chloroallyl aldehyde => cis-3-Chloroacrylic acid. cis-3-Chloroallyl aldehyde + H2O <=> cis-3-Chloroacrylic acid + 2 H+ (R05238, EC 1.2.1.3). Catalysed by aldehyde dehydrogenase (NAD+): AJGP001_04525, AJGP001_12240.

The pathway described above: Chloroalkane and chloroalkene degradation - Planococcus faecalis
KEGG pathway pfae00625
Class: Metabolism > Xenobiotics biodegradation and metabolism
